Pathway: Toll and Imd signaling pathway - Myotis myotis (greater mouse-eared bat)
KEGG pathway mmyo04624
Organism: Myotis myotis (greater mouse-eared bat) (Eukaryotes > Animals > Mammals > Chiroptera)
Derived from the reference map by orthology, which does not show that the pathway is active here.
Class: Organismal Systems > Immune system

[Interactions and regulation (reference wiring, genes placed by orthology)]
- IRAK4 binds MYD88 and IRAK1.
- IRAK1 phosphorylates NFKBIA.
- NFKBIA binds REL.
- FBXW11/BTRC activates NFKBIA by ubiquitination.
- DUOX2/DUOX1 activates Hydrogen peroxide.
- MAP3K4 activates 118662418 [MAP2K3] by phosphorylation.
- 118662418 [MAP2K3] activates MAPK11/MAPK13/MAPK14 by phosphorylation.
- MAPK11/MAPK13/MAPK14 activates ATF2 by phosphorylation.
- UBE2D2 group (UBE2D2, UBE2D4, UBE2D1, UBE2D3, 118653470 [UBE2D], 118654686 [UBE2D]) binds BIRC2/118664472 [BIRC2_3]/118677457 [BIRC2_3].
- BIRC2/118664472 [BIRC2_3]/118677457 [BIRC2_3] binds UBE2N group (UBE2N, 118652103 [UBE2N], 118654375 [UBE2N], 118654555 [UBE2N]).
- BIRC2/118664472 [BIRC2_3]/118677457 [BIRC2_3] binds CASP8 (ubiquitination).
- CASP8 binds FADD.
- MAP3K7 activates MAP2K7 by phosphorylation.
- MAP3K7 binds TAB2.
- MAP2K7 activates MAPK9 group (MAPK9, MAPK10, MAPK8, 118652068 [JNK]) by phosphorylation.
- IKBKB activates NFKB1 by phosphorylation.
- FAF1 inhibits NFKB1.

[Genes]
- PGLYRP2 (118652658): peptidoglycan recognition protein [K01446]
- PGLYRP1 (118652800): peptidoglycan recognition protein [K01446]
- 118673441: peptidoglycan recognition protein [K01446]
- FADD (118665178): FAS-associated death domain protein [K02373]
- NFKB1 (118671867): nuclear factor NF-kappa-B p105 subunit isoform X1 [K02580]
- FBXW11 (118658168): F-box/WD repeat-containing protein 11 isoform X1 [K03362]
- BTRC (118669829): F-box/WD repeat-containing protein 1A isoform X1 [K03362]
- CASP8 (118661495): caspase-8 isoform X1 [K04398; EC 3.4.22.61]
- TAB2 (118659738): TGF-beta-activated kinase 1 and MAP3K7-binding protein 2 isoform X1 [K04404]
- MAP3K7 (118659996): mitogen-activated protein kinase kinase kinase 7 isoform X1 [K04427; EC 2.7.11.25]
- MAP3K4 (118659761): mitogen-activated protein kinase kinase kinase 4 isoform X1 [K04428; EC 2.7.11.25]
- MAP2K7 (118659182): dual specificity mitogen-activated protein kinase kinase 7 isoform X1 [K04431; EC 2.7.12.2]
- 118662418: dual specificity mitogen-activated protein kinase kinase 3-like [K04432; EC 2.7.12.2]
- 118652068: mitogen-activated protein kinase 9-like [K04440; EC 2.7.11.24]
- MAPK9 (118657754): mitogen-activated protein kinase 9 isoform X1 [K04440; EC 2.7.11.24]
- MAPK10 (118670993): mitogen-activated protein kinase 10 isoform X1 [K04440; EC 2.7.11.24]
- MAPK8 (118679322): mitogen-activated protein kinase 8 isoform X1 [K04440; EC 2.7.11.24]
- MAPK11 (118657384): mitogen-activated protein kinase 11 isoform X1 [K04441; EC 2.7.11.24]
- MAPK13 (118660246): mitogen-activated protein kinase 13 [K04441; EC 2.7.11.24]
- MAPK14 (118660247): mitogen-activated protein kinase 14 isoform X1 [K04441; EC 2.7.11.24]
- JUN (118676104): transcription factor AP-1 [K04448]
- ATF2 (118661230): cyclic AMP-dependent transcription factor ATF-2 isoform X1 [K04450]
- MYD88 (118668344): myeloid differentiation primary response protein MyD88 isoform X1 [K04729]
- IRAK1 (118654047): interleukin-1 receptor-associated kinase 1 isoform X1 [K04730; EC 2.7.11.1]
- IRAK4 (118649743): interleukin-1 receptor-associated kinase 4 isoform X1 [K04733; EC 2.7.11.1]
- NFKBIA (118677878): NF-kappa-B inhibitor alpha [K04734]
- 118653470: ubiquitin-conjugating enzyme E2 D4-like [K06689; EC 2.3.2.23]
- 118654686: ubiquitin-conjugating enzyme E2 D2-like [K06689; EC 2.3.2.23]
- UBE2D2 (118657736): ubiquitin-conjugating enzyme E2 D2 [K06689; EC 2.3.2.23]
- UBE2D4 (118665856): ubiquitin-conjugating enzyme E2 D4 isoform X1 [K06689; EC 2.3.2.23]
- UBE2D1 (118670020): ubiquitin-conjugating enzyme E2 D1 isoform X1 [K06689; EC 2.3.2.23]
- UBE2D3 (118671942): ubiquitin-conjugating enzyme E2 D3 isoform X1 [K06689; EC 2.3.2.23]
- IKBKB (118650776): inhibitor of nuclear factor kappa-B kinase subunit beta isoform X1 [K07209; EC 2.7.11.10]
- REL (118668971): proto-oncogene c-Rel isoform X1 [K09254]
- ANK2 (118652950): ankyrin-2 isoform X1 [K09255]
- UBE2N (118649957): ubiquitin-conjugating enzyme E2 N isoform X1 [K10580; EC 2.3.2.23]
- 118652103: ubiquitin-conjugating enzyme E2 N-like [K10580; EC 2.3.2.23]
- 118654375: LOW QUALITY PROTEIN: ubiquitin-conjugating enzyme E2 N-like [K10580; EC 2.3.2.23]
- 118654555: ubiquitin-conjugating enzyme E2 N-like [K10580; EC 2.3.2.23]
- DUOX2 (118651162): dual oxidase 2 isoform X1 [K13411; EC 1.6.3.1, 1.11.1.-]
- DUOX1 (118651210): dual oxidase 1 isoform X1 [K13411; EC 1.6.3.1, 1.11.1.-]
- BIRC2 (118664470): baculoviral IAP repeat-containing protein 2 isoform X1 [K16060]
- 118664472: baculoviral IAP repeat-containing protein 3-like [K16060]
- 118677457: LOW QUALITY PROTEIN: baculoviral IAP repeat-containing protein 2-like [K16060]
- FAF1 (118676116): FAS-associated factor 1 [K20703]
